Pathway: Carbon fixation in photosynthetic organisms - Ornithinimicrobium faecis
KEGG pathway ofa00710
Organism: Ornithinimicrobium faecis (Prokaryotes > Bacteria > Actinomycetota > Ornithinimicrobium)
Genes are placed on KEGG's reference pathway by orthology. The organism may not use every step.
Class: Metabolism > Energy metabolism

CAM (Crassulacean acid metabolism), dark (module M00168, complete in this genome)
1) Phosphoenolpyruvate + CO2 => Oxaloacetate. Orthophosphate + Oxaloacetate <=> H2O + Phosphoenolpyruvate + CO2 (R00345, EC 4.1.1.31). Catalysed by phosphoenolpyruvate carboxylase: ppc (NF556_14930).
2) Oxaloacetate => (S)-Malate. (S)-Malate + NAD+ <=> Oxaloacetate + NADH + H+ (R00342, EC 1.1.1.37). Catalysed by malate dehydrogenase: NF556_14305.

Reductive pentose phosphate cycle (Calvin cycle) (module M00165, partly present)
1) CO2 + D-Ribulose 1,5-bisphosphate => 3-Phospho-D-glycerate. Reaction R00024. No gene is listed for this step.
2) 3-Phospho-D-glycerate => 3-Phospho-D-glyceroyl phosphate. ATP + 3-Phospho-D-glycerate <=> ADP + 3-Phospho-D-glyceroyl phosphate (R01512, EC 2.7.2.3). Catalysed by phosphoglycerate kinase: NF556_11505.
3) 3-Phospho-D-glyceroyl phosphate => D-Glyceraldehyde 3-phosphate. D-Glyceraldehyde 3-phosphate + Orthophosphate + NAD+ <=> 3-Phospho-D-glyceroyl phosphate + NADH + H+ (R01061, EC 1.2.1.12). Catalysed by glyceraldehyde 3-phosphate dehydrogenase (phosphorylating): gap (NF556_11510).
4) D-Glyceraldehyde 3-phosphate <=> Glycerone phosphate (R01015, EC 5.3.1.1). Catalysed by triosephosphate isomerase (TIM): tpiA (NF556_11500).
5) D-Glyceraldehyde 3-phosphate + Glycerone phosphate => D-Fructose 1,6-bisphosphate. D-Fructose 1,6-bisphosphate <=> Glycerone phosphate + D-Glyceraldehyde 3-phosphate (R01068, EC 4.1.2.13). Catalysed by fructose-bisphosphate aldolase, class II: fbaA (NF556_19190).
6) D-Fructose 1,6-bisphosphate => D-Fructose 6-phosphate. D-Fructose 1,6-bisphosphate + H2O <=> D-Fructose 6-phosphate + Orthophosphate (R00762, EC 3.1.3.11). Catalysed by fructose-1,6-bisphosphatase II: glpX (NF556_04740).
7) D-Fructose 6-phosphate + D-Glyceraldehyde 3-phosphate <=> D-Erythrose 4-phosphate + D-Xylulose 5-phosphate (R01067, EC 2.2.1.1). Catalysed by transketolase: tkt (NF556_11465), NF556_16120, NF556_16125.
8) D-Erythrose 4-phosphate + Glycerone phosphate => Sedoheptulose 1,7-bisphosphate. Sedoheptulose 1,7-bisphosphate <=> Glycerone phosphate + D-Erythrose 4-phosphate (R01829, EC 4.1.2.13). Catalysed by fructose-bisphosphate aldolase, class II: fbaA.
9) From the product of step 7: D-Erythrose 4-phosphate + D-Fructose 6-phosphate => Sedoheptulose 7-phosphate + D-Glyceraldehyde 3-phosphate. Sedoheptulose 7-phosphate + D-Glyceraldehyde 3-phosphate <=> D-Erythrose 4-phosphate + D-Fructose 6-phosphate (R08575, EC 2.2.1.2). Catalysed by transaldolase: tal (NF556_11470).
10) From the product of step 8: Sedoheptulose 1,7-bisphosphate => Sedoheptulose 7-phosphate. Reaction R01845. No gene is listed for this step.
11) Sedoheptulose 7-phosphate + D-Glyceraldehyde 3-phosphate <=> D-Ribose 5-phosphate + D-Xylulose 5-phosphate (R01641, EC 2.2.1.1). Catalysed by transketolase: tkt, NF556_16120, NF556_16125.
12) D-Ribose 5-phosphate <=> D-Ribulose 5-phosphate (R01056, EC 5.3.1.6). Catalysed by ribose 5-phosphate isomerase B: NF556_15340.
13) From the product of step 11: D-Xylulose 5-phosphate => D-Ribulose 5-phosphate. D-Ribulose 5-phosphate <=> D-Xylulose 5-phosphate (R01529, EC 5.1.3.1). Catalysed by ribulose-phosphate 3-epimerase: rpe (NF556_11765).
14) D-Ribulose 5-phosphate => D-Ribulose 1,5-bisphosphate. Reaction R01523. No gene is listed for this step.

Further reactions
- Pyruvate => Phosphoenolpyruvate. ATP + Pyruvate + Orthophosphate <=> AMP + Phosphoenolpyruvate + Diphosphate (R00206, EC 2.7.9.1). Catalysed by pyruvate, orthophosphate dikinase: ppdK (NF556_13795).

Modules complete in this genome
- CAM (Crassulacean acid metabolism), dark (M00168)
